MapMan bin: Protein modification > phosphorylation > protein tyrosine phosphatase (PTP) superfamily > classical PTP phosphatase
Species: Arabidopsis thaliana
Database: MapMan bin assignment (MapMan store resource 532)
Identifier: 18.4.24.1
Parent bin: Protein modification > phosphorylation > protein tyrosine phosphatase (PTP) superfamily

Genes assigned to this bin (1):
- PTP1 (protein tyrosine phosphatase 1)
